MapMan bin: Vesicle trafficking > multi-pathway trafficking regulation > vesicle tethering > RAB-GTPase membrane association > RAB-GTPase geranylgeranyltransferase (RGT) complex > subunit alpha
Species: Oryza sativa Japonica Group
Database: MapMan bin assignment (MapMan store resource 541)
Identifier: 22.5.2.4.1.1
Parent bin: Vesicle trafficking > multi-pathway trafficking regulation > vesicle tethering > RAB-GTPase membrane association > RAB-GTPase geranylgeranyltransferase (RGT) complex

Genes assigned to this bin (1):
- LOC4341838 (geranylgeranyl transferase type-2 subunit alpha 1)
